# Sulfur metabolism - Kwoniella pini
KEGG pathway kpin00920
Organism: Kwoniella pini (Eukaryotes > Fungi > Basidiomycetes > Tremellomycetes)
Derived from the reference map by orthology, which does not show that the pathway is active here.
Class: Metabolism > Energy metabolism

Sulfur is an essential element for life and the metabolism of organic sulfur compounds plays an important role in the global sulfur cycle. Sulfur occurs in various oxidation states ranging from +6 in sulfate to -2 in sulfide (H2S). Sulfate reduction can occur in both an energy consuming assimilatory pathway and an energy producing dissimilatory pathway. The assimilatory pathway, which is found in a wide range of organisms, produces reduced sulfur compounds for the biosynthesis of S-containing amino acids and does not lead to direct excretion of sulfide. In the dissimilatory pathway, which is restricted to obligatory anaerobic bacterial and archaeal lineages, sulfate (or sulfur) is the terminal electron acceptor of the respiratory chain producing large quantities of inorganic sulfide. Both pathways start from the activation of sulfate by reaction with ATP to form adenylyl sulfate (APS). In the assimilatory pathway APS is converted to 3'-phosphoadenylyl sulfate (PAPS) and then reduced to sulfite, and sulfite is further reduced to sulfide by the assimilatory sulfite reductase. In the dissimilatory pathway APS is directly reduced to sulfite, and sulfite is further reduced to sulfide by the dissimilatory sulfite reductase. The capacity for oxidation of sulfur is quite widespread among bacteria and archaea, comprising phototrophs and chemolithoautotrophs. The SOX (sulfur-oxidation) system is a well-known sulfur oxidation pathway and is found in both photosynthetic and non-photosynthetic sulfur-oxidizing bacteria. Green sulfur bacteria and purple sulfur bacteria carry out anoxygenic photosynthesis with reduced sulfur compounds such as sulfide and elemental sulfur, as well as thiosulfate (in some species with the SOX system), as the electron donor for photoautotrophic growth. In some chemolithoautotrophic sulfur oxidizers (such as Thiobacillus denitrificans), it has been suggested that dissimilatory sulfur reduction enzymes operate in the reverse direction, forming a sulfur oxidation pathway from sulfite to APS and then to sulfate.

Assimilatory sulfate reduction, sulfate => H2S (module M00176, complete in this genome):
Step 1: Sulfate <=> Adenylyl sulfate. ATP + Sulfate <=> Diphosphate + Adenylyl sulfate (R00529, EC 2.7.7.4). Catalysed by sulfate adenylyltransferase: I206_105956 (30173148).
Step 2: Adenylyl sulfate => 3'-Phosphoadenylyl sulfate. ATP + Adenylyl sulfate <=> ADP + 3'-Phosphoadenylyl sulfate (R00509, EC 2.7.1.25). Catalysed by adenylylsulfate kinase: I206_105513 (30171953).
Step 3: 3'-Phosphoadenylyl sulfate => Sulfite. Thioredoxin + 3'-Phosphoadenylyl sulfate <=> Thioredoxin disulfide + Sulfite + Adenosine 3',5'-bisphosphate (R02021, EC 1.8.4.8). Catalysed by phosphoadenosine phosphosulfate reductase: I206_103321 (30170042).
Step 4: Sulfite <=> Hydrogen sulfide. Hydrogen sulfide + 3 NADP+ + 3 H2O <=> Sulfite + 3 NADPH + 3 H+ (R00858, EC 1.8.1.2). Catalysed by sulfite reductase (NADPH) flavoprotein alpha-component: I206_107604 (30174306); sulfite reductase (NADPH) hemoprotein beta-component: I206_106078 (30173271).

Further reactions:
  O-Acetyl-L-serine + Hydrogen sulfide => L-Cysteine. O-Acetyl-L-serine + Hydrogen sulfide <=> L-Cysteine + Acetate (R00897, EC 2.5.1.47). Catalysed by cysteine synthase: I206_102701 (30171423), I206_107796 (30174498).
  Sulfate <=> Adenylyl sulfate. ADP + Sulfate <=> Orthophosphate + Adenylyl sulfate (R00530, EC 2.7.7.5). Catalysed by sulfate adenylyltransferase (ADP) / ATP adenylyltransferase: I206_100877 (30168818).
  3'-Phosphoadenylyl sulfate => Adenylyl sulfate. 3'-Phosphoadenylyl sulfate + H2O <=> Adenylyl sulfate + Orthophosphate (R00508, EC 3.1.3.7). Catalysed by 3'(2'), 5'-bisphosphate nucleotidase: I206_104034 (30172760).
  O-Succinyl-L-homoserine + Hydrogen sulfide => Succinate + L-Homocysteine. O-Succinyl-L-homoserine + Hydrogen sulfide <=> L-Homocysteine + Succinate (R01288, EC 2.5.1.48). Catalysed by cystathionine gamma-synthase: I206_102660 (30171382).
  Hydrogen sulfide => S-Sulfanylglutathione. Hydrogen sulfide + Glutathione + Quinone <=> S-Sulfanylglutathione + Hydroquinone (R11929, EC 1.8.5.8). Catalysed by eukaryotic sulfide quinone oxidoreductase: I206_100889 (30168806).
  Thiosulfate => Sulfite. Thiosulfate + Cyanide ion <=> Sulfite + Thiocyanate (R01931, EC 2.8.1.1). Catalysed by thiosulfate/3-mercaptopyruvate sulfurtransferase: I206_104815 (30170723), I206_107330 (30173495).
  L-Homoserine => O-Succinyl-L-homoserine. Succinyl-CoA + L-Homoserine <=> CoA + O-Succinyl-L-homoserine (R01777, EC 2.3.1.46). Catalysed by homoserine O-acetyltransferase/O-succinyltransferase: I206_103926 (30172870).

Modules complete in this genome:
  Assimilatory sulfate reduction, sulfate => H2S (M00176)
